IMP biosynthesis via de novo pathway in Daphnia galeata

Class: Purine metabolism. Proteins placed by automatic annotation (unreviewed entries).

Sub-pathway: 5-amino-1-(5-phospho-D-ribosyl)imidazole-4-carboxamide from 5-amino-1-(5-phospho-D-ribosyl)imidazole-4-carboxylate
Step 2 of 2: adenylosuccinate lyase (EC 4.3.2.2). Genes: DGAL_LOCUS3041 (A0A8J2RQ74)
  (2S)-2-[5-amino-1-(5-phospho-beta-D-ribosyl)imidazole-4-carboxamido]succinate = 5-amino-1-(5-phospho-beta-D-ribosyl)imidazole-4-carboxamide + fumarate [RHEA:23920]
  N(6)-(1,2-dicarboxyethyl)-AMP = fumarate + AMP [RHEA:16853]
